Molybdopterin biosynthesis in Desulfosarcina widdelii

Class: Cofactor biosynthesis. Proteins placed by automatic annotation (unreviewed entries).

Member: molybdopterin synthase (EC 2.8.1.12). Genes: moaE (DSCW_41500, A0A5K7ZA95)
  2 [molybdopterin-synthase sulfur-carrier protein]-C-terminal-Gly-aminoethanethioate + cyclic pyranopterin phosphate + H2O = molybdopterin + 2 [molybdopterin-synthase sulfur-carrier protein]-C-terminal Gly-Gly + 2 H(+) [RHEA:26333]
Member: molybdopterin molybdotransferase (EC 2.10.1.1). Genes: DSCW_31330 (A0A5K7Z209), moeA_1 (DSCW_31150, A0A5K7Z3Z0), DSCW_31120 (A0A5K7Z4P6), moeA_2 (DSCW_31370, A0A5K7Z4U4), DSCW_47580 (A0A5K7ZC81)
  adenylyl-molybdopterin + molybdate = Mo-molybdopterin + AMP + H(+) [RHEA:35047]
Member: GTP 3',8-cyclase (EC 4.1.99.22). Genes: moaA_1 (DSCW_21210, A0A5K7Z8B0), moaA_2 (DSCW_64450, A0A5K7ZD16)
  GTP + AH2 + S-adenosyl-L-methionine = (8S)-3',8-cyclo-7,8-dihydroguanosine 5'-triphosphate + 5'-deoxyadenosine + L-methionine + A + H(+) [RHEA:49576]
Member: cyclic pyranopterin monophosphate synthase (EC 4.6.1.17). Genes: moaC (DSCW_41490, A0A5K7Z407)
  (8S)-3',8-cyclo-7,8-dihydroguanosine 5'-triphosphate = cyclic pyranopterin phosphate + diphosphate [RHEA:49580]
Other members. Genes: moaB (DSCW_41520, A0A5K7Z7Q0)
